Urea degradation in Actinomadura kijaniata

Class: Nitrogen metabolism. Proteins placed by automatic annotation (unreviewed entries).

Sub-pathway: CO(2) and NH(3) from urea (urease route)
Step 1 of 1: urease (EC 3.5.1.5). Genes: ureC (HNR61_001369, A0A7W3LKF2), ureA (HNR61_001371, A0A7W3LKF5), ureB (HNR61_001370, A0A7W3LKJ8)
  urea + 2 H2O + H(+) = hydrogencarbonate + 2 NH4(+) [RHEA:20557]
